A KEGG organism pathway
Organism: Pyrolobus fumarii (Prokaryotes > Archaea > Thermoproteota > Pyrolobus)
Genes are placed on KEGG's reference pathway by orthology. The organism may not use every step.

Reactions
* Acetoacetyl-[acp] <=> (3R)-3-Hydroxybutanoyl-[acyl-carrier protein]. (3R)-3-Hydroxybutanoyl-[acyl-carrier protein] + NADP+ <=> Acetoacetyl-[acp] + NADPH + H+ (R04533, EC 1.1.1.100). Catalysed by 3-oxoacyl-[acyl-carrier protein] reductase: Pyrfu_0068, Pyrfu_1121.
* 3-Oxohexanoyl-[acp] <=> (3R)-3-Hydroxyhexanoyl-[acyl-carrier protein]. (3R)-3-Hydroxyhexanoyl-[acyl-carrier protein] + NADP+ <=> 3-Oxohexanoyl-[acp] + NADPH + H+ (R04953, EC 1.1.1.100). Catalysed by 3-oxoacyl-[acyl-carrier protein] reductase: Pyrfu_0068, Pyrfu_1121.
* 3-Oxooctanoyl-[acp] <=> (3R)-3-Hydroxyoctanoyl-[acyl-carrier protein]. (3R)-3-Hydroxyoctanoyl-[acyl-carrier protein] + NADP+ <=> 3-Oxooctanoyl-[acp] + NADPH + H+ (R04536, EC 1.1.1.100). Catalysed by 3-oxoacyl-[acyl-carrier protein] reductase: Pyrfu_0068, Pyrfu_1121.
* 3-Oxodecanoyl-[acp] <=> (3R)-3-Hydroxydecanoyl-[acyl-carrier protein]. (3R)-3-Hydroxydecanoyl-[acyl-carrier protein] + NADP+ <=> 3-Oxodecanoyl-[acp] + NADPH (R04534, EC 1.1.1.100). Catalysed by 3-oxoacyl-[acyl-carrier protein] reductase: Pyrfu_0068, Pyrfu_1121.
* 3-Oxododecanoyl-[acp] <=> (3R)-3-Hydroxydodecanoyl-[acyl-carrier protein]. (3R)-3-Hydroxydodecanoyl-[acyl-carrier protein] + NADP+ <=> 3-Oxododecanoyl-[acp] + NADPH + H+ (R04964, EC 1.1.1.100). Catalysed by 3-oxoacyl-[acyl-carrier protein] reductase: Pyrfu_0068, Pyrfu_1121.
* 3-Oxotetradecanoyl-[acp] <=> (3R)-3-Hydroxytetradecanoyl-[acyl-carrier protein]. (3R)-3-Hydroxytetradecanoyl-[acyl-carrier protein] + NADP+ <=> 3-Oxotetradecanoyl-[acp] + NADPH + H+ (R04566, EC 1.1.1.100). Catalysed by 3-oxoacyl-[acyl-carrier protein] reductase: Pyrfu_0068, Pyrfu_1121.
* 3-Oxohexadecanoyl-[acp] <=> (3R)-3-Hydroxypalmitoyl-[acyl-carrier protein]. (3R)-3-Hydroxypalmitoyl-[acyl-carrier protein] + NADP+ <=> 3-Oxohexadecanoyl-[acp] + NADPH + H+ (R04543, EC 1.1.1.100). Catalysed by 3-oxoacyl-[acyl-carrier protein] reductase: Pyrfu_0068, Pyrfu_1121.
* Hexadecanoic acid => Palmitoyl-CoA. ATP + Hexadecanoic acid + CoA <=> AMP + Palmitoyl-CoA + Diphosphate (R01280, EC 6.2.1.3). Catalysed by long-chain-fatty-acid---CoA ligase: Pyrfu_0810.
* 3-Oxoacyl-[acyl-carrier protein] <=> (3R)-3-Hydroxyacyl-[acyl-carrier protein]. (3R)-3-Hydroxyacyl-[acyl-carrier protein] + NADP+ <=> 3-Oxoacyl-[acyl-carrier protein] + NADPH + H+ (R02767, EC 1.1.1.100). Catalysed by 3-oxoacyl-[acyl-carrier protein] reductase: Pyrfu_0068, Pyrfu_1121.
* 3-Oxostearoyl-[acp] <=> (3R)-3-Hydroxyoctadecanoyl-[acyl-carrier protein]. 3-Oxostearoyl-[acp] + NADPH + H+ <=> (3R)-3-Hydroxyoctadecanoyl-[acyl-carrier protein] + NADP+ (R07763, EC 1.1.1.100). Catalysed by 3-oxoacyl-[acyl-carrier protein] reductase: Pyrfu_0068, Pyrfu_1121.
* Long-chain fatty acid => Long-chain acyl-CoA. ATP + Long-chain fatty acid + CoA <=> AMP + Diphosphate + Long-chain acyl-CoA (R00390, EC 6.2.1.3). Catalysed by long-chain-fatty-acid---CoA ligase: Pyrfu_0810.

This pathway is Fatty acid biosynthesis - Pyrolobus fumarii.
KEGG pathway pfm00061
Class: Metabolism > Lipid metabolism

Modules complete in this genome
* beta-Oxidation, acyl-CoA synthesis (M00086)
